Vesicle trafficking > post-Golgi trafficking > target membrane fusion > membrane fusion complexes > Qa-type SNARE components
Solanum tuberosum, MapMan bin assignment (PLAZA 5.0)

Identifier: 22.3.5.1.1
Parent bin: Vesicle trafficking > post-Golgi trafficking > target membrane fusion > membrane fusion complexes
Child terms with annotated genes: Vesicle trafficking > post-Golgi trafficking > target membrane fusion > membrane fusion complexes > Qa-type SNARE components > SYP1-group component (9); Vesicle trafficking > post-Golgi trafficking > target membrane fusion > membrane fusion complexes > Qa-type SNARE components > SYP2-group component (5); Vesicle trafficking > post-Golgi trafficking > target membrane fusion > membrane fusion complexes > Qa-type SNARE components > SYP3-group component (3); Vesicle trafficking > post-Golgi trafficking > target membrane fusion > membrane fusion complexes > Qa-type SNARE components > SYP4-group component (2); Vesicle trafficking > post-Golgi trafficking > target membrane fusion > membrane fusion complexes > Qa-type SNARE components > SYP8-group component (2)

Vesicle trafficking > post-Golgi trafficking > target membrane fusion > membrane fusion complexes > Qa-type SNARE components > SYP1-group component (9):
LOC102594156 LOC102585202 LOC102587324 LOC102583752 LOC102600579 LOC102590179 LOC102589897 LOC102602482 LOC102581413

Vesicle trafficking > post-Golgi trafficking > target membrane fusion > membrane fusion complexes > Qa-type SNARE components > SYP2-group component (5):
PGSC0003DMG400014799, PGSC0003DMG400017837, PGSC0003DMG400026936, PGSC0003DMG400026526, LOC102584384

Vesicle trafficking > post-Golgi trafficking > target membrane fusion > membrane fusion complexes > Qa-type SNARE components > SYP3-group component (3):
LOC102583333, LOC102584200, LOC102597668

Vesicle trafficking > post-Golgi trafficking > target membrane fusion > membrane fusion complexes > Qa-type SNARE components > SYP4-group component (2):
LOC102582914, LOC102593977

Vesicle trafficking > post-Golgi trafficking > target membrane fusion > membrane fusion complexes > Qa-type SNARE components > SYP8-group component (2):
PGSC0003DMG400006372, PGSC0003DMG400022548
